Lipid metabolism > lipid degradation > phospholipase activities
Lupinus albus, MapMan bin assignment (PLAZA 5.0)

Identifier: 5.7.2
Parent bin: Lipid metabolism > lipid degradation
Child terms with annotated genes: Lipid metabolism > lipid degradation > phospholipase activities > phospholipase A1 activities (20); Lipid metabolism > lipid degradation > phospholipase activities > phospholipase A2 activities (18); Lipid metabolism > lipid degradation > phospholipase activities > phospholipase C activities (6); Lipid metabolism > lipid degradation > phospholipase activities > phospholipase D activities (18)

Lipid metabolism > lipid degradation > phospholipase activities > phospholipase A1 activities (20):
Lalb_Chr25g0290101, Lalb_Chr15g0076241, Lalb_Chr05g0214281, Lalb_Chr04g0257291, Lalb_Chr17g0335681, Lalb_Chr15g0078321, Lalb_Chr05g0221001, Lalb_Chr15g0089461, Lalb_Chr02g0146711, Lalb_Chr21g0306261, Lalb_Chr16g0391261, Lalb_Chr15g0078331, Lalb_Chr06g0166801, Lalb_Chr03g0040401, Lalb_Chr09g0324241, Lalb_Chr03g0040391, Lalb_Chr18g0059181, Lalb_Chr21g0309491, Lalb_Chr00c54g0413651, Lalb_Chr20g0121261

Lipid metabolism > lipid degradation > phospholipase activities > phospholipase A2 activities (18):
Lalb_Chr15g0087431, Lalb_Chr06g0162281, Lalb_Chr13g0290651, Lalb_Chr15g0088701, Lalb_Chr23g0266961, Lalb_Chr22g0355211, Lalb_Chr18g0057861, Lalb_Chr24g0393771, Lalb_Chr20g0119971, Lalb_Chr06g0162981, Lalb_Chr16g0390911, Lalb_Chr24g0398371, Lalb_Chr02g0142161, Lalb_Chr05g0213261, Lalb_Chr22g0349781, Lalb_Chr21g0306061, Lalb_Chr22g0353671, Lalb_Chr02g0142761

Lipid metabolism > lipid degradation > phospholipase activities > phospholipase C activities (6):
- Lalb_Chr05g0217851
- Lalb_Chr05g0217891
- Lalb_Chr08g0237241
- Lalb_Chr12g0210121
- Lalb_Chr15g0082851
- Lalb_Chr16g0382991

Lipid metabolism > lipid degradation > phospholipase activities > phospholipase D activities (18):
Lalb_Chr10g0097611, Lalb_Chr12g0204501, Lalb_Chr11g0063761, Lalb_Chr05g0212161, Lalb_Chr04g0262411, Lalb_Chr22g0351751, Lalb_Chr01g0013381, Lalb_Chr03g0038811, Lalb_Chr09g0321421, Lalb_Chr24g0395521, Lalb_Chr13g0298201, Lalb_Chr09g0324711, Lalb_Chr25g0279411, Lalb_Chr01g0012411, Lalb_Chr08g0234721, Lalb_Chr18g0059101, Lalb_Chr08g0244071, Lalb_Chr21g0310471
